Acylglycerides metabolism in Pongo abelii
Subsystem of 9601 (GEMsforTrophicLevels), a genome-scale metabolic model of Pongo abelii. It holds 21 reactions and 37 genes.

1. HMR_0001, EC 3.1.1.34, 3.1.1.23
   chylomicron -> chylomicron remnant + 77243 TAG-chylomicron pool  (extracellular)
   Genes: HSPG2 or ABHD12 or ENSPPYG00000012619 or MGLL or ABHD6 or ENSPPYG00000018401 or GPIHBP1
   Evidence: PMID 3942763, 1279089, 5057882, 8728311, 16200213

2. Lipoprotein Lipase, EC 3.1.1.34
   H2O + TAG-chylomicron pool -> 1,2-diacylglycerol-chylomicron pool + fatty acid-chylomicron pool  (extracellular)
   Genes: ENSPPYG00000018401

3. Triacylglycerol Lipase, EC 3.1.1.3
   1,2-diacylglycerol-chylomicron pool + H2O -> 1-acylglycerol-chylomicron pool + fatty acid-chylomicron pool  (extracellular)
   Genes: LIPF or PNLIPRP3 or PNLIP or PNLIPRP1 or LOC100445870 or PNPLA2 or DAGLA or LIPC or LIPG or LIPE or DAGLB or ENSPPYG00000019875 or PNPLA4 or PNPLA3

4. HMR_0005, EC 3.1.1.23
   1-acylglycerol-chylomicron pool + H2O -> glycerol + fatty acid-chylomicron pool  (cytosol)
   Genes: ABHD12 or MGLL or ABHD6

5. HMR_0449, EC 1.1.5.3
   FAD + sn-glycerol-3-phosphate -> DHAP + FADH2  (mitochondria)
   Genes: ENSPPYG00000012860
   Evidence: PMID 7821823, 8687421, 8163052

6. HMR_0668, EC 3.1.1.3
   1,2-diacylglycerol-LD-PI pool + H2O -> 1-acylglycerol-LD-PI pool + H+ + fatty acid pool  (cytosol)
   Genes: LIPF or PNLIPRP3 or PNLIP or PNLIPRP1 or LOC100445870 or PNPLA2 or DAGLA or LIPC or LIPG or LIPE or DAGLB or ENSPPYG00000019875 or PNPLA4 or PNPLA3
   Evidence: PMID 11812220, 15224187

7. HMR_0683, EC 3.1.1.23
   1-acylglycerol-LD-PI pool + H2O -> glycerol + H+ + fatty acid pool  (cytosol)
   Genes: ABHD12 or MGLL or ABHD6
   Evidence: PMID 15272052, 8526865, 889853, 9341166

8. HMR_0669, EC 3.1.1.3
   1,2-diacylglycerol-LD-PC pool + H2O -> 1-acylglycerol-LD-PC pool + H+ + fatty acid pool  (cytosol)
   Genes: LIPF or PNLIPRP3 or PNLIP or PNLIPRP1 or LOC100445870 or PNPLA2 or DAGLA or LIPC or LIPG or LIPE or DAGLB or ENSPPYG00000019875 or PNPLA4 or PNPLA3
   Evidence: PMID 11812220, 15224187

9. HMR_0680, EC 3.1.1.23
   1-acylglycerol-LD-PC pool + H2O -> glycerol + H+ + fatty acid pool  (cytosol)
   Genes: ABHD12 or MGLL or ABHD6
   Evidence: PMID 15272052, 8526865, 889853, 9341166

10. HMR_0670, EC 3.1.1.3
   1,2-diacylglycerol-LD-PE pool + H2O -> 1-acylglycerol-LD-PE pool + H+ + fatty acid pool  (cytosol)
   Genes: LIPF or PNLIPRP3 or PNLIP or PNLIPRP1 or LOC100445870 or PNPLA2 or DAGLA or LIPC or LIPG or LIPE or DAGLB or ENSPPYG00000019875 or PNPLA4 or PNPLA3
   Evidence: PMID 11812220, 15224187

11. HMR_0681, EC 3.1.1.23
   1-acylglycerol-LD-PE pool + H2O -> glycerol + H+ + fatty acid pool  (cytosol)
   Genes: ABHD12 or MGLL or ABHD6
   Evidence: PMID 15272052, 8526865, 889853, 9341166

12. HMR_0671, EC 3.1.1.3
   1,2-diacylglycerol-LD-PS pool + H2O -> 1-acylglycerol-LD-PS pool + H+ + fatty acid pool  (cytosol)
   Genes: LIPF or PNLIPRP3 or PNLIP or PNLIPRP1 or LOC100445870 or PNPLA2 or DAGLA or LIPC or LIPG or LIPE or DAGLB or ENSPPYG00000019875 or PNPLA4 or PNPLA3
   Evidence: PMID 11812220, 15224187

13. HMR_0682, EC 3.1.1.23
   1-acylglycerol-LD-PS pool + H2O -> glycerol + H+ + fatty acid pool  (cytosol)
   Genes: ABHD12 or MGLL or ABHD6
   Evidence: PMID 15272052, 8526865, 889853, 9341166

14. Triacylglycerol Lipase, EC 3.1.1.3
   1,2-diacylglycerol-LD-SM pool + H2O -> 1-acylglycerol-LD-SM pool + H+ + fatty acid pool  (cytosol)
   Genes: LIPF or PNLIPRP3 or PNLIP or PNLIPRP1 or LOC100445870 or PNPLA2 or DAGLA or LIPC or LIPG or LIPE or DAGLB or ENSPPYG00000019875 or PNPLA4 or PNPLA3
   Evidence: PMID 11812220, 15224187

15. HMR_0684, EC 3.1.1.23
   1-acylglycerol-LD-SM pool + H2O -> glycerol + H+ + fatty acid pool  (cytosol)
   Genes: ABHD12 or MGLL or ABHD6
   Evidence: PMID 15272052, 8526865, 889853, 9341166

16. HMR_7588, EC 2.3.1.42
   DHAP + acyl-CoA pool -> acylglycerone-phosphate + CoA  (cytosol)
   Genes: GNPAT

17. HMR_0604, EC 2.7.1.107
   1,2-diacylglycerol-LD-TAG pool + ATP -> ADP + H+ + phosphatidate-LD-TAG pool  (cytosol)
   Genes: DGKZ or DGKA or DGKH or DGKE or DGKD or DGKG or DGKQ or DGKB or DGKK

18. HMR_0605, EC 2.3.1.20, 2.3.1.22
   1,2-diacylglycerol-LD-TAG pool + acyl-CoA pool -> CoA + TAG-LD pool  (cytosol)
   Genes: MOGAT2 or DGAT2 or ENSPPYG00000013222 or MOGAT3 or DGAT1
   Evidence: PMID 9789033

19. HMR_0665, EC 3.1.1.3
   H2O + TAG-LD pool -> 1,2-diacylglycerol-LD-TAG pool + H+ + fatty acid pool  (cytosol)
   Genes: LIPF or PNLIPRP3 or PNLIP or PNLIPRP1 or LOC100445870 or PNPLA2 or DAGLA or LIPC or LIPG or LIPE or DAGLB or ENSPPYG00000019875 or PNPLA4 or PNPLA3
   Evidence: PMID 11812220, 15224187

20. HMR_0667, EC 3.1.1.3
   1,2-diacylglycerol-LD-TAG pool + H2O -> 1-acylglycerol-LD-TG1 pool + H+ + fatty acid pool  (cytosol)
   Genes: LIPF or PNLIPRP3 or PNLIP or PNLIPRP1 or LOC100445870 or PNPLA2 or DAGLA or LIPC or LIPG or LIPE or DAGLB or ENSPPYG00000019875 or PNPLA4 or PNPLA3
   Evidence: PMID 11812220, 15224187

21. HMR_0679, EC 3.1.1.23
   1-acylglycerol-LD-TG1 pool + H2O -> glycerol + H+ + fatty acid pool  (cytosol)
   Genes: ABHD12 or MGLL or ABHD6
   Evidence: PMID 15272052, 8526865, 889853, 9341166

Genes: HSPG2, ABHD12, ENSPPYG00000012619, MGLL, ABHD6, ENSPPYG00000018401, GPIHBP1, LIPF, PNLIPRP3, PNLIP, PNLIPRP1, LOC100445870, PNPLA2, DAGLA, LIPC, LIPG, LIPE, DAGLB, ENSPPYG00000019875, PNPLA4, PNPLA3, ENSPPYG00000012860, DGKZ, DGKA, DGKH, DGKE, DGKD, DGKG, DGKQ, DGKB, DGKK, MOGAT2, DGAT2, ENSPPYG00000013222, MOGAT3, DGAT1, GNPAT